# Peroxisome - Paracoccidioides lutzii Pb01
KEGG pathway pbl04146
Organism: Paracoccidioides lutzii Pb01 (Eukaryotes > Fungi > Ascomycetes > Eurotiomycetes)
Derived from the reference map by orthology, which does not show that the pathway is active here.
Class: Cellular Processes > Transport and catabolism

Peroxisomes are essential organelles that play a key role in redox signalling and lipid homeostasis. They contribute to many crucial metabolic processes such as fatty acid oxidation, biosynthesis of ether lipids and free radical detoxification. The biogenesis of peroxisomes starts with the early peroxins PEX3, PEX16 and PEX19 and proceeds via several steps. The import of membrane proteins into peroxisomes needs PEX19 for recognition, targeting and insertion via docking at PEX3. Matrix proteins in the cytosol are recognized by peroxisomal targeting signals (PTS) and transported to the docking complex at the peroxisomal membrane. Peroxisomes' deficiencies lead to severe and often fatal inherited peroxisomal disorders (PD). PDs are usually classified in two groups. The first group is disorders of peroxisome biogenesis which include Zellweger syndrome, and the second group is single peroxisomal enzyme deficiencies.

[Interactions and regulation (reference wiring, genes placed by orthology)]
PAAG_06723 [PEX1] is linked to PAAG_01716 (relation type not given).
PAAG_04809 [PEX13] is linked to PAAG_01896 [PEX14] (relation type not given).

[Genes]
PAAG_08421: peroxisomal membrane protein PEX16 [K13335]
PAAG_00484: peroxin 3 [K13336]
PAAG_02064: hypothetical protein [K13337]
PAAG_06723: peroxisome biosynthesis protein PAS1 [K13338; EC 3.6.4.-]
PAAG_01716 (PAAG_11349): hypothetical protein [K13339; EC 3.6.4.-]
PAAG_02155: peroxisomal targeting signal 2 receptor [K13341]
PAAG_01896: peroxin 14 [K13343]
PAAG_04809: hypothetical protein [K13344]
PAAG_06581: peroxisome assembly protein [K13345]
PAAG_08678: peroxisome assembly protein [K13346; EC 2.3.2.27]
PAAG_05772: peroxisomal biogenesis factor 2 [K06664; EC 2.3.2.27, 2.3.2.36]
PAAG_09044: hypothetical protein [K13348]
PAAG_04749: hypothetical protein [K13350]
PAAG_08209: peroxin-11 [K13352]
PAAG_08029: peroxisomal membrane protein PMP34 [K13354]
PAAG_04811 (PAAG_11932): hypothetical protein [K12261; EC 4.1.2.63]
PAAG_04266: alpha-methylacyl-CoA racemase [K01796; EC 5.1.99.4]
PAAG_03366: phytanoyl-CoA dioxygenase family protein [K00477; EC 1.14.11.18]
PAAG_07421: acyl-coenzyme A oxidase [K00232; EC 1.3.3.6]
PAAG_07422: acyl-coenzyme A oxidase [K00232; EC 1.3.3.6]
PAAG_03116: acyl-coenzyme A oxidase [K00232; EC 1.3.3.6]
PAAG_04374 (PAAG_11860): hypothetical protein [K08764; EC 2.3.1.176]
PAAG_01387: 3-ketoacyl-CoA thiolase B [K07513; EC 2.3.1.16]
PAAG_02664: 3-ketoacyl-CoA thiolase [K07513; EC 2.3.1.16]
PAAG_07746: 3-ketoacyl-CoA thiolase [K07513; EC 2.3.1.16]
PAAG_03689: 3-ketoacyl-CoA thiolase B [K07513; EC 2.3.1.16]
PAAG_04894: sporulation protein SPS19 [K13237; EC 1.3.1.124]
PAAG_03407: Delta(3,5)-Delta(2,4)-dienoyl-CoA isomerase [K12663; EC 5.3.3.21]
PAAG_00546: ATP-binding cassette [K15628; EC 7.6.2.4]
PAAG_00938: peroxisomal long-chain fatty acid import protein [K15628; EC 7.6.2.4]
PAAG_01336: long-chain-fatty-acid-CoA ligase [K01897; EC 6.2.1.3]
PAAG_03481: long-chain-fatty-acid-CoA ligase [K01897; EC 6.2.1.3]
PAAG_08052: long-chain-fatty-acid-CoA ligase [K01897; EC 6.2.1.3]
PAAG_04615: 3,2-trans-enoyl-CoA isomerase ,Delta(2)-enoyl-CoA isomerase [K13239; EC 5.3.3.8]
PAAG_04340: peroxisomal NADH pyrophosphatase NUDT12 [K03426; EC 3.6.1.22]
PAAG_06224: carnitine O-acetyltransferase [K00624; EC 2.3.1.7]
PAAG_03062: carnitine O-palmitoyltransferase [K00624; EC 2.3.1.7]
PAAG_00718: mevalonate kinase [K00869; EC 2.7.1.36]
PAAG_03138: alanine-glyoxylate aminotransferase [K00830; EC 2.6.1.44, 2.6.1.45, 2.6.1.51]
PAAG_02361: D-amino-acid oxidase [K00273; EC 1.4.3.3]
PAAG_08351: mitochondrial NADP-specific isocitrate dehydrogenase [K00031; EC 1.1.1.42]
PAAG_01906: sarcosine oxidase [K00306; EC 1.5.3.1, 1.5.3.7]
PAAG_06215: hydroxymethylglutaryl-CoA lyase [K01640; EC 4.1.3.4]
PAAG_07725: peroxisomal (S)-2-hydroxy-acid oxidase [K11517; EC 1.1.3.15]
PAAG_01454: catalase [K03781; EC 1.11.1.6]
PAAG_01553: catalase B [K03781; EC 1.11.1.6]
PAAG_04580: catalase A [K03781; EC 1.11.1.6]
PAAG_05061: AhpC/TSA family protein [K11187; EC 1.11.1.24]
PAAG_04164: superoxide dismutase [K04565; EC 1.15.1.1]
PAAG_06363: superoxide dismutase [K04564; EC 1.15.1.1]
PAAG_02926: superoxide dismutase [K04564; EC 1.15.1.1]
PAAG_02725: superoxide dismutase [K04564; EC 1.15.1.1]
PAAG_06941: hypothetical protein [K08726; EC 3.3.2.10, 3.1.3.76]
PAAG_03629: xanthine dehydrogenase [K00106; EC 1.17.1.4, 1.17.3.2]
PAAG_02640: aldehyde oxidoreductase [K00106; EC 1.17.1.4, 1.17.3.2]

[Related pathways]
Fatty acid degradation; Purine metabolism; Glycerophospholipid metabolism; Ether lipid metabolism; Terpenoid backbone biosynthesis
